RNA degradation - Pseudomonas avellanae
KEGG pathway pavl03018
Organism: Pseudomonas avellanae (Prokaryotes > Bacteria > other Gammaproteobacteria > Pseudomonas)
The steps and any description are KEGG's general ones. This genome's genes are matched to them by orthology.
Class: Genetic Information Processing > Folding, sorting and degradation

The correct processing, quality control and turnover of cellular RNA molecules are critical to many aspects in the expression of genetic information. In eukaryotes, two major pathways of mRNA decay exist and both pathways are initiated by poly(A) shortening of the mRNA. In the 5' to 3' pathway, this is followed by decapping which then permits the 5' to 3' exonucleolytic degradation of transcripts. In the 3' to 5' pathway, the exosome, a large multisubunit complex, plays a key role. The exosome exists in archaeal cells, too. In bacteria, endoribonuclease E, a key enzyme involved in RNA decay and processing, organizes a protein complex called degradosome. RNase E or R interacts with the phosphate-dependent exoribonuclease polynucleotide phosphorylase, DEAD-box helicases, and additional factors in the RNA-degrading complex.

[Genes]
* BKM03_27805: RNA pyrophosphohydrolase [K08311; EC 3.6.1.-]
* BKM03_09805: ribonuclease E [K08300; EC 3.1.26.12]
* BKM03_07055: ATP-dependent RNA helicase RhlB [K03732; EC 5.6.2.7]
* BKM03_08695: enolase [K01689; EC 4.2.1.11]
* pnp (BKM03_24190): polyribonucleotide nucleotidyltransferase [K00962; EC 2.7.7.8]
* BKM03_26680: DEAD/DEAH box helicase [K11927; EC 5.6.2.7]
* BKM03_25065: DEAD/DEAH box helicase [K11927; EC 5.6.2.7]
* BKM03_25955: ribonuclease R [K12573; EC 3.1.13.1]
* BKM03_20865: ATP-dependent RNA helicase [K05592; EC 5.6.2.7]
* BKM03_28695: RecQ family ATP-dependent DNA helicase [K03654; EC 5.6.2.4]
* recQ (BKM03_21570): DNA helicase RecQ [K03654; EC 5.6.2.4]
* rho (BKM03_27580): transcription termination factor Rho [K03628]
* BKM03_24300: molecular chaperone DnaK [K04043]
* groL (BKM03_23645): molecular chaperone GroEL [K04077; EC 5.6.1.7]
* BKM03_26000: RNA-binding protein Hfq [K03666]
* ppk1 (BKM03_27620): polyphosphate kinase 1 [K00937; EC 2.7.4.1]
* BKM03_05670: polynucleotide adenylyltransferase PcnB [K00970; EC 2.7.7.19]
